L-proline degradation

Organism: Dokdonia sp. MED134
Source: GCF_000152925Cyc (gene list; steps from MetaCyc) (computationally predicted pathway/genome database)

Identifier: PROUT-PWY
Synonyms: L-proline utilization
Pathway class: L-proline Degradation
Expected taxonomic range: Eukaryota; Archaea; Bacteria
Key reactions: proline dehydrogenase
References: PMID 6305659, 387737, 6358862, 8971722, 7592417, 8645272, 6270100, 6270101, 10715000, 8572700

Summary (from the reference record of this pathway):
L-proline can be catabolized to L-glutamate by the action of two enzymatic activities: EC 1.5.99.8, proline dehydrogenase (PDH) (sometimes referred to as proline oxidase) and EC 1.2.1.88, L-glutamate γ-semialdehyde dehydrogenase (previously known as Δ-pyrroline-5-carboxylate dehydrogenase, or P5CDH).

Whereas in eukaryotes PDH and P5CDH are encoded by two different genes, in most bacteria, including enteric bacteria [PMID 6270100, 6270101], Rhodobacter capsulatus [PMID 7592417], Bradyrhizobium japonicum [PMID 8572700], Photobacterium leiognathi leiognathi [PMID 8645272], Agrobacterium tumefaciens [PMID 8971722], and Sinorhizobium meliloti Rm2011 [PMID 10715000], both steps are catalyzed by a single polypeptide encoded by the putA gene. The enzyme is highly conserved among different microorganisms, but its genetic organization and control of expression are highly divergent [PMID 10715000].

Saccharomyces cerevisiae is able to utilize proline as a sole nitrogen source. L-proline is catabolized within the mitochondrial matrix. Since both enzymes are encoded in the nucleus and synthesized in the cytoplasm, they are imported into the mitochondria before they become active [PMID 387737, 6358862].

L-proline can serve as a total source of carbon and energy or of nitrogen for Escherichia coli. In the two steps (both of which are catalyzed by a product of putA) shown here, proline is converted to L-glutamate, which is further degraded to 2-oxoglutarate, an intermediate of the TCA cycle I (prokaryotic). Curiously, L-glutamate, the product of L-proline degradation, cannot itself serve as a total source of carbon and energy for Escherichia coli because L-glutamate transport supplies exogenous L-glutamate at an inadequate rate.

The pathway is shown here in three steps because L-glutamate-5-semialdehyde is an intermediate between (S)-1-pyrroline-5-carboxylate and L-glutamate. The hydrolysis of (S)-1-pyrroline-5-carboxylate to L-glutamate-5-semialdehyde occurs spontaneously.

In addition to serving as a building block of proteins, L-proline acts as an osmotic protectant. Consistent with this role, high osmolarity inhibits L-proline degradation.

Steps:
1. an electron-transfer quinone + L-proline [in] => an electron-transfer quinol + H+ [in] + (S)-1-pyrroline-5-carboxylate [in] (EC 1.5.5.2; RXN-14903; location: inner membrane (sensu Gram-negative Bacteria))
2. H+ + H2O + (S)-1-pyrroline-5-carboxylate <=> L-glutamate 5-semialdehyde (SPONTPRO-RXN; spontaneous)
3. L-glutamate 5-semialdehyde + H2O + NAD+ => L-glutamate + NADH + 2 H+ (EC 1.2.1.88; RXN-14116)

Genes (2): MED134_RS07070, MED134_RS14550
